Glyoxylate and dicarboxylate metabolism in Bacillus kwashiorkori SIT6
Subsystem of AGORA2 Bacillus kwashiorkori SIT6, a genome-scale metabolic model of Bacillus kwashiorkori SIT6, version 2.01. It holds 6 reactions and 6 genes.

- Oxidized ferredoxin + 2 L-glutamate ⇌ 2-Oxoglutarate + Reduced ferredoxin + L-glutamine in the cytosol. glu-L[c]:ferredoxin oxidoreductase (transaminating) (EC 1.4.7.1), encoded by BN1242_RS06510.
- 2-phosphonatoglycolate(3-) + Water → glycolate + hydrogenphosphate in the cytosol. Phosphoglycolate Phosphatase (EC 3.1.3.18), encoded by BN1242_RS02210.
- glycolate + O2 → glyoxylate + Hydrogen peroxide in the cytosol. Glycolate oxidase (EC 1.1.3.15), encoded by unknown gene and BN1242_RS07990.
- glyoxylate + Water + Nicotinamide adenine dinucleotide → 2 proton + Nicotinamide adenine dinucleotide - reduced + oxalate(2-) in the cytosol. Glyoxylate Oxidase, encoded by BN1242_RS11630 or BN1242_RS07810.
- glyoxylate + proton + Nicotinamide adenine dinucleotide - reduced → glycolate + Nicotinamide adenine dinucleotide in the cytosol. Glycolate dehydrogenase (NAD) (EC 1.1.1.26), encoded by BN1242_RS09070 and BN1242_RS09070.
- glyoxylate + proton + Nicotinamide adenine dinucleotide phosphate - reduced → glycolate + Nicotinamide adenine dinucleotide phosphate in the cytosol. Glycolate Dehydrogenase (NADP) (EC 1.1.1.79), encoded by BN1242_RS09070 and BN1242_RS09070.